Organism: Rattus norvegicus (translated from human by orthology)

Regulation collected from pathway and interaction resources:
Csnk2a1 (Casein kinase II subunit alpha) acts on [this gene product] [HPRD, PhosphoPoint; PMID 12175859]
Prkca acts on [this gene product] [HPRD, PhosphoPoint; PMID 9839716]
A0A0G2JSI8 regulates transcription of [this gene product] [HTRIdb; PMID 20610535]
Foxp3 regulates transcription of [this gene product] [HTRIdb; PMID 20554955]

Target: Gabrr2
Identifier: P47742
Protein name: Gamma-aminobutyric acid receptor subunit rho-2